Cell wall organisation > pectin > rhamnogalacturonan I > modification and degradation > alpha-L-arabinofuranosidase activities > bifunctional alpha-L-arabinofuranosidase and beta-D-xylosidase (ASD)
Zostera marina, MapMan bin assignment (PLAZA 5.0)

Identifier: 21.3.2.2.4.1
Parent bin: Cell wall organisation > pectin > rhamnogalacturonan I > modification and degradation > alpha-L-arabinofuranosidase activities

Genes assigned to this bin (1):
- Zosma01g32860
